Pathway: C5-Branched dibasic acid metabolism - Fontisubflavum oceani
KEGG pathway rhoc00660
Organism: Fontisubflavum oceani (Prokaryotes > Bacteria > Alphaproteobacteria > Fontisubflavum)
The steps and any description are KEGG's general ones. This genome's genes are matched to them by orthology.
Class: Metabolism > Carbohydrate metabolism

[Isoleucine biosynthesis, pyruvate => 2-oxobutanoate (module M00535, partly present)]
Step 1: Pyruvate => (R)-2-Methylmalate. Reaction R07399. No gene is listed for this step.
Step 2: (R)-2-Methylmalate <=> 2-Methylmaleate. (R)-2-Methylmalate <=> 2-Methylmaleate + H2O (R03896, EC 4.2.1.35). Catalysed by 3-isopropylmalate/(R)-2-methylmalate dehydratase large subunit: leuC (QTA57_06540); 3-isopropylmalate/(R)-2-methylmalate dehydratase small subunit: leuD (QTA57_06510).
Step 3: 2-Methylmaleate <=> D-erythro-3-Methylmalate. 2-Methylmaleate + H2O <=> D-erythro-3-Methylmalate (R03898, EC 4.2.1.35). Catalysed by 3-isopropylmalate/(R)-2-methylmalate dehydratase large subunit: leuC; 3-isopropylmalate/(R)-2-methylmalate dehydratase small subunit: leuD.
Step 4: D-erythro-3-Methylmalate <=> 2-Oxobutanoate. 2-Oxobutanoate + CO2 + NADH + H+ <=> D-erythro-3-Methylmalate + NAD+ (R00994, EC 1.1.1.85). Catalysed by 3-isopropylmalate dehydrogenase: leuB (QTA57_06490).

[Further reactions]
Pyruvate => Parapyruvate. Parapyruvate <=> 2 Pyruvate (R00008, EC 4.1.3.17). Catalysed by 4-hydroxy-4-methyl-2-oxoglutarate aldolase: QTA57_02250.
Pyruvate => (S)-2-Acetolactate. (S)-2-Acetolactate + CO2 <=> 2 Pyruvate (R00226, EC 2.2.1.6). Catalysed by acetolactate synthase I/III small subunit: ilvN (QTA57_12525).
Propanoyl-CoA + Glyoxylate <=> L-erythro-3-Methylmalyl-CoA (R00934, EC 4.1.3.24). Catalysed by malyl-CoA/(S)-citramalyl-CoA lyase: QTA57_06920.
L-erythro-3-Methylmalyl-CoA <=> 2-Methylfumaryl-CoA. L-erythro-3-Methylmalyl-CoA <=> 2-Methylfumaryl-CoA + H2O (R05076, EC 4.2.1.148). Catalysed by 2-methylfumaryl-CoA hydratase: QTA57_01890.
Itaconate <=> Itaconyl-CoA. ATP + Itaconate + CoA <=> ADP + Orthophosphate + Itaconyl-CoA (R02404, EC 6.2.1.5). Catalysed by succinyl-CoA synthetase alpha subunit: sucD (QTA57_01845).
(3S)-Citramalyl-CoA <=> Pyruvate. (3S)-Citramalyl-CoA <=> Acetyl-CoA + Pyruvate (R00237, EC 4.1.3.25). Catalysed by malyl-CoA/(S)-citramalyl-CoA lyase: QTA57_06920.
